Pyridoxal 5'-phosphate salvage in Pigmentiphaga kullae

Class: Cofactor metabolism. Proteins placed by automatic annotation (unreviewed entries).

Sub-pathway: pyridoxal 5'-phosphate from pyridoxine 5'-phosphate
Step 1 of 1: pyridoxal 5'-phosphate synthase (EC 1.4.3.5). Genes: pdxH (EV675_4628, A0A4Q7N7M7)
  pyridoxine 5'-phosphate + O2 = pyridoxal 5'-phosphate + H2O2 [RHEA:15149]
  pyridoxamine 5'-phosphate + O2 + H2O = pyridoxal 5'-phosphate + H2O2 + NH4(+) [RHEA:15817]
